Path2Models BMID000000140786: Terpenoid backbone biosynthesis
Organism: Burkholderia phytofirmans (strain DSM 17436 / PsJN)
18 reactions and 28 genes.
The model assigns no subsystems; reactions are grouped by the KEGG pathway of their KEGG reaction, so a group may be only a fragment of its pathway. Arrows are two-way because the pipeline did not curate directions.

1. Acetyl-CoA:acetyl-CoA C-acetyltransferase, EC 2.3.1.16, 2.3.1.9
   CoA + acetoacetyl-CoA(4-) <-> 2 acetyl-CoA(4-)  (intracellular)
   Genes: Bphyt_0461 or Bphyt_1673 or Bphyt_1844 or Bphyt_1850 or Bphyt_1927 or Bphyt_4419 or Bphyt_5925

2. 1-Deoxy-D-xylulose-5-phosphate pyruvate-lyase (carboxylating), EC 2.2.1.7
   H(+) + pyruvate + D-glyceraldehyde 3-phosphate <-> CO(2) + 1-deoxy-D-xylulose 5-phosphate(2-)  (intracellular)
   Genes: Bphyt_6781 or MetaCyc_GJEX_6858_MONOMER

3. 1-Deoxy-D-xylulose-5-phosphate isomeroreductase, EC 1.1.1.267
   H(+) + NADPH + 1-deoxy-D-xylulose 5-phosphate(2-) <-> 2-C-methyl-D-erythritol 4-phosphate(2-) + NADP(+)  (intracellular)
   Genes: Bphyt_2449 or MetaCyc_GJEX_2469_MONOMER

4. CTP: 2-C-Methyl-D-erythritol 4-phosphate cytidylyltransferase, EC 2.7.7.60
   H(+) + diphosphate(3-) + 4-CDP-2-C-methyl-D-erythritol(2-) <-> H(+) + 2-C-methyl-D-erythritol 4-phosphate(2-) + CTP(3-)  (intracellular)
   Genes: Bphyt_1875 or MetaCyc_GJEX_1892_MONOMER

5. dimethyallyl diphosphate:NADP+ oxidoreductase, EC 1.17.1.2
   Dimethylallyl diphosphate + H2O + NADP(+) <-> H(+) + NADPH + 1-hydroxy-2-methyl-2-(E)-butenyl 4-diphosphate  (intracellular)
   Genes: Bphyt_3146 or Bphyt_7036 or MetaCyc_GJEX_3191_MONOMER or MetaCyc_GJEX_7113_MONOMER

6. (E)-4-hydroxy-3-methylbut-2-en-1-yl-diphosphate:oxidized ferredoxin oxidoreductase (hydrating), EC 1.17.7.1
   H(+) + 2-C-methyl-D-erythritol 2,4-cyclic diphosphate(2-) + 2 reduced ferredoxin <-> 2 oxidized ferredoxin + H2O + 1-hydroxy-2-methyl-2-(E)-butenyl 4-diphosphate  (intracellular)
   Genes: Bphyt_2541 or MetaCyc_GJEX_2567_MONOMER

7. R08210, EC 1.17.1.2
   Dimethylallyl diphosphate + H2O + NAD(+) <-> H(+) + NADH(2-) + 1-hydroxy-2-methyl-2-(E)-butenyl 4-diphosphate  (intracellular)
   Genes: Bphyt_3146 or Bphyt_7036

8. isopentenyl-diphosphate:NAD(P)+ oxidoreductase, EC 1.17.1.2
   H2O + NADP(+) + Isopentenyl diphosphate <-> H(+) + NADPH + 1-hydroxy-2-methyl-2-(E)-butenyl 4-diphosphate  (intracellular)
   Genes: Bphyt_3146 or Bphyt_7036 or MetaCyc_GJEX_3191_MONOMER or MetaCyc_GJEX_7113_MONOMER

9. isopentenyl-diphosphate:NAD+ oxidoreductase, EC 1.17.1.2
   H2O + NAD(+) + Isopentenyl diphosphate <-> H(+) + NADH(2-) + 1-hydroxy-2-methyl-2-(E)-butenyl 4-diphosphate  (intracellular)
   Genes: Bphyt_3146 or Bphyt_7036

10. 2-trans,6-trans-farnesol:NADP+ 1-oxidoreductase, EC 1.1.1.216
   H(+) + (2E,6E)-farnesal + NADPH <-> (2E,6E)-farnesol + NADP(+)  (intracellular)

11. ATP:4-(Cytidine 5'-diphospho)-2-C-methyl-D-erythritol 2-phosphotransferase, EC 2.7.1.148
   H(+) + 4-CDP-2-C-methyl-D-erythritol 2-phosphate + ADP <-> 4-CDP-2-C-methyl-D-erythritol(2-) + ATP  (intracellular)
   Genes: Bphyt_0586 or MetaCyc_GJEX_589_MONOMER

12. 2-Phospho-4-(cytidine 5'-diphospho)-2-C-methyl-D-erythritol CMP-lyase (cyclizing), EC 4.6.1.12
   4-CDP-2-C-methyl-D-erythritol 2-phosphate <-> 2-C-methyl-D-erythritol 2,4-cyclic diphosphate(2-) + CMP  (intracellular)
   Genes: Bphyt_1876 or MetaCyc_GJEX_1893_MONOMER

13. CAAX protease, EC 3.4.22.-, 3.4.24.84
   H2O + S-Farnesyl protein <-> a peptide + Protein C-terminal S-farnesyl-L-cysteine  (intracellular)
   Genes: Bphyt_2969

14. Isopentenyl-diphosphate delta3-delta2-isomerase, EC 5.3.3.2
   Dimethylallyl diphosphate <-> Isopentenyl diphosphate  (intracellular)

15. GPPSYN-RXN, EC 2.5.1.1, 2.5.1.10, 2.5.1.29
   Dimethylallyl diphosphate + Isopentenyl diphosphate <-> Geranyl diphosphate + diphosphate(3-)  (intracellular)
   Genes: Bphyt_6782

16. Geranyl-diphosphate:isopentenyl-diphosphate geranyltrans-transferase, EC 2.5.1.1, 2.5.1.10, 2.5.1.29
   Geranyl diphosphate + Isopentenyl diphosphate <-> diphosphate(3-) + Farnesyl diphosphate  (intracellular)
   Genes: Bphyt_6782

17. (2E,6E)-farnesyl-diphosphate:isopentenyl-diphosphate cistransferase (adding 8 isopentenyl units), EC 2.5.1.31
   Farnesyl diphosphate + 8 Isopentenyl diphosphate <-> 8 diphosphate(3-) + Undecaprenyl diphosphate  (intracellular)
   Genes: Bphyt_2451 or MetaCyc_GJEX_2471_MONOMER

18. (2E,6E)-farnesyl-diphosphate:isopentenyl-diphosphate farnesyltranstransferase (adding 5 isopentenyl units), EC 2.5.1.90
   Farnesyl diphosphate + 5 Isopentenyl diphosphate <-> 5 diphosphate(3-) + all-trans-Octaprenyl diphosphate  (intracellular)
   Genes: Bphyt_3450

Genes: Bphyt_0461, Bphyt_1673, Bphyt_1844, Bphyt_1850, Bphyt_1927, Bphyt_4419, Bphyt_5925, Bphyt_6781, MetaCyc_GJEX_6858_MONOMER, Bphyt_2449, MetaCyc_GJEX_2469_MONOMER, Bphyt_1875, MetaCyc_GJEX_1892_MONOMER, Bphyt_0586, MetaCyc_GJEX_589_MONOMER, Bphyt_1876, MetaCyc_GJEX_1893_MONOMER, Bphyt_2541, MetaCyc_GJEX_2567_MONOMER, Bphyt_3146, Bphyt_7036, MetaCyc_GJEX_3191_MONOMER, MetaCyc_GJEX_7113_MONOMER, Bphyt_6782, Bphyt_2451, MetaCyc_GJEX_2471_MONOMER, Bphyt_3450, Bphyt_2969